Organism: Palleronia salina. Proteins placed by automatic annotation (unreviewed entries).

Sub-pathway: CO(2) and NH(3) from urea (urease route)
Step 1 of 1: urease (EC 3.5.1.5). Genes: ureA (SAMN04488012_103370, A0A1M6F8D2), ureB (SAMN04488012_103371, A0A1M6F8H7), ureC (SAMN04488012_103374, A0A1M6F8I2)
  urea + 2 H2O + H(+) = hydrogencarbonate + 2 NH4(+) [RHEA:20557]

Pathway: urea degradation (nitrogen metabolism) in Palleronia salina.
